Organism: Microbacterium pseudoresistens. Proteins placed by automatic annotation (unreviewed entries).

Other members. Genes: BKA02_001995 (A0A7Y9JN40)

Pathway: dTDP-L-rhamnose biosynthesis (carbohydrate biosynthesis) in Microbacterium pseudoresistens.
